Organism: Brassica oleracea
Source: MapMan bin assignment (PLAZA 5.0)

Genes assigned to this bin (4):
BolC9t55856H, BolC9t53394H, BolC7t44417H, BolC2t11699H

MapMan bin: Secondary metabolism > terpenoids > mevalonate pathway > acetyl-CoA C-acyltransferase
Identifier: 9.1.1.1
Parent bin: Secondary metabolism > terpenoids > mevalonate pathway
